Protein lipoylation via endogenous pathway in Actinomyces johnsonii F0542

Class: Protein modification. Proteins placed by automatic annotation (unreviewed entries).

Sub-pathway: protein N(6)-(lipoyl)lysine from octanoyl-[acyl-carrier-protein]
Step 1 of 2: lipoyl(octanoyl) transferase (EC 2.3.1.181). Genes: lipB (HMPREF1979_00613, U1S082)
  octanoyl-[ACP] + L-lysyl-[protein] = N(6)-octanoyl-L-lysyl-[protein] + holo-[ACP] + H(+) [RHEA:17665]
Step 2 of 2: lipoyl synthase (EC 2.8.1.8). Genes: lipA (HMPREF1979_00614, U1QUT9)
  [[Fe-S] cluster scaffold protein carrying a second [4Fe-4S](2+) cluster] + N(6)-octanoyl-L-lysyl-[protein] + 2 oxidized [2Fe-2S]-[ferredoxin] + 2 S-adenosyl-L-methionine + 4 H(+) = [[Fe-S] cluster scaffold protein] + N(6)-[(R)-dihydrolipoyl]-L-lysyl-[protein] + 4 Fe(3+) + 2 hydrogen sulfide + 2 5'-deoxyadenosine + 2 L-methionine + 2 reduced [2Fe-2S]-[ferredoxin] [RHEA:16585]
